Organism: Rattus norvegicus (translated from human by orthology)
Evidence: text mining, prediction, high-throughput screens or automatic expansion of pathway diagrams; not curated as such by hand

Text-mined or predicted regulation:
Transcription factors without a cited paper, each regulates transcription of [this gene product]: Egr1, Fos [PAZAR, DoRothEA confidence D]; Hes1, Zfp644 [ReMap, DoRothEA confidence D]

Target: Gabra3
Identifier: P20236
Protein name: Gamma-aminobutyric acid receptor subunit alpha-3